Pyridoxal 5'-phosphate biosynthesis in Salimicrobium flavidum

Class: Cofactor biosynthesis. Proteins placed by automatic annotation (unreviewed entries).

Member: pyridoxal 5'-phosphate synthase (glutamine hydrolyzing) (EC 4.3.3.6). Genes: pdxS (SAMN05421687_10852, A0A1N7JYF3)
  aldehydo-D-ribose 5-phosphate + D-glyceraldehyde 3-phosphate + L-glutamine = pyridoxal 5'-phosphate + L-glutamate + phosphate + 3 H2O + H(+) [RHEA:31507]
Member: pyridoxal 5'-phosphate synthase (glutamine hydrolyzing) (EC 4.3.3.6); glutaminase (EC 3.5.1.2). Genes: pdxT (SAMN05421687_10851, A0A1N7JYC6)
  aldehydo-D-ribose 5-phosphate + D-glyceraldehyde 3-phosphate + L-glutamine = pyridoxal 5'-phosphate + L-glutamate + phosphate + 3 H2O + H(+) [RHEA:31507]
  L-glutamine + H2O = L-glutamate + NH4(+) [RHEA:15889]
